Organism: Chitinophaga parva. Proteins placed by automatic annotation (unreviewed entries).

Sub-pathway: menaquinol from 1,4-dihydroxy-2-naphthoate
Step 2 of 2: demethylmenaquinone methyltransferase (EC 2.1.1.163). Genes: menG (DCC81_06615, A0A2T7BN87)
  a 2-demethylmenaquinol + S-adenosyl-L-methionine = a menaquinol + S-adenosyl-L-homocysteine + H(+) [RHEA:42640]

Not placed at a step:
Member: futalosine hydrolase (EC 3.2.2.26). Genes: mqnB (DCC81_07125, A0A2T7BNJ8)
  futalosine + H2O = dehypoxanthine futalosine + hypoxanthine [RHEA:25904]
Member: aminodeoxyfutalosine synthase (EC 2.5.1.120). Genes: mqnE (DCC81_15730, A0A2T7BHG2)
  3-[(1-carboxyvinyl)-oxy]benzoate + S-adenosyl-L-methionine + H2O = 6-amino-6-deoxyfutalosine + hydrogencarbonate + L-methionine + H(+) [RHEA:33075]
Member: 5,8-dihydroxy-2-naphthoate synthase (EC 4.1.99.29). Genes: mqnD (DCC81_07120, A0A2T7BNH3)
  cyclic dehypoxanthinylfutalosinate = 1,4-dihydroxy-6-naphthoate + dihydroxyacetone [RHEA:33087]
Member: chorismate dehydratase (EC 4.2.1.151). Genes: mqnA (DCC81_22860, A0A2T7BDR3)
  chorismate = 3-[(1-carboxyvinyl)-oxy]benzoate + H2O [RHEA:40051]

Pathway: menaquinone biosynthesis (quinol/quinone metabolism) in Chitinophaga parva.
